Organism: Xenorhabdus japonica. Proteins placed by automatic annotation (unreviewed entries).

Sub-pathway: (R)-lactate from methylglyoxal
Step 1 of 2: lactoylglutathione lyase (EC 4.4.1.5). Genes: SAMN05421579_13327 (A0A1I5D236)
  (R)-S-lactoylglutathione = methylglyoxal + glutathione [RHEA:19069]
Step 2 of 2: hydroxyacylglutathione hydrolase (EC 3.1.2.6). Genes: gloB (SAMN05421579_1543, A0A1I5E509)
  an S-(2-hydroxyacyl)glutathione + H2O = a 2-hydroxy carboxylate + glutathione + H(+) [RHEA:21864]

Pathway: methylglyoxal degradation (secondary metabolite metabolism) in Xenorhabdus japonica.
